A KEGG organism pathway
Organism: Beijerinckiaceae bacterium RH AL1 (Prokaryotes > Bacteria > Alphaproteobacteria > unclassified Beijerinckiaceae)
The steps and any description are KEGG's general ones. This genome's genes are matched to them by orthology.

Reaction sequence 1:
1. Acetyl-CoA + Oxaloacetate <=> Citrate. Citrate + CoA <=> Acetyl-CoA + H2O + Oxaloacetate (R00351, EC 2.3.3.1). Catalysed by citrate synthase: gltA (RHAL1_01993).
2. Citrate <=> Isocitrate. Citrate <=> cis-Aconitate + H2O (R01325, EC 4.2.1.3). Catalysed by aconitate hydratase A / 2-methylisocitrate dehydratase: acnA (RHAL1_03415). Then: Isocitrate <=> cis-Aconitate + H2O (R01900, EC 4.2.1.3). Catalysed by aconitate hydratase A / 2-methylisocitrate dehydratase: acnA. Alternatively: Citrate <=> Isocitrate (R01324, EC 4.2.1.3). Catalysed by aconitate hydratase A / 2-methylisocitrate dehydratase: acnA.
3. Isocitrate => 2-Oxoglutarate. Isocitrate + NADP+ <=> Oxalosuccinate + NADPH + H+ (R01899, EC 1.1.1.42). Catalysed by isocitrate dehydrogenase: icd (RHAL1_00076). Then: Oxalosuccinate <=> 2-Oxoglutarate + CO2 (R00268, EC 1.1.1.42). Catalysed by isocitrate dehydrogenase: icd. Alternatively: Isocitrate + NADP+ <=> 2-Oxoglutarate + CO2 + NADPH + H+ (R00267, EC 1.1.1.42). Catalysed by isocitrate dehydrogenase: icd.
4. 2-Oxoglutarate + Enzyme N6-(lipoyl)lysine => [Dihydrolipoyllysine-residue succinyltransferase] S-succinyldihydrolipoyllysine. 2-Oxoglutarate + Thiamin diphosphate <=> 3-Carboxy-1-hydroxypropyl-ThPP + CO2 (R00621, EC 1.2.4.2). Catalysed by 2-oxoglutarate dehydrogenase E1 component: sucA (RHAL1_00179). Then: 3-Carboxy-1-hydroxypropyl-ThPP + Enzyme N6-(lipoyl)lysine <=> [Dihydrolipoyllysine-residue succinyltransferase] S-succinyldihydrolipoyllysine + Thiamin diphosphate (R03316, EC 1.2.4.2). Catalysed by 2-oxoglutarate dehydrogenase E1 component: sucA. Alternatively: 2-Oxoglutarate + Enzyme N6-(lipoyl)lysine <=> [Dihydrolipoyllysine-residue succinyltransferase] S-succinyldihydrolipoyllysine + CO2 (R01700, EC 1.2.4.2). Catalysed by 2-oxoglutarate dehydrogenase E1 component: sucA.
5. [Dihydrolipoyllysine-residue succinyltransferase] S-succinyldihydrolipoyllysine <=> Succinyl-CoA + Enzyme N6-(dihydrolipoyl)lysine. Succinyl-CoA + Enzyme N6-(dihydrolipoyl)lysine <=> CoA + [Dihydrolipoyllysine-residue succinyltransferase] S-succinyldihydrolipoyllysine (R02570, EC 2.3.1.61). Catalysed by 2-oxoglutarate dehydrogenase E2 component (dihydrolipoamide succinyltransferase): sucB (RHAL1_00180).
6. Enzyme N6-(dihydrolipoyl)lysine <=> Enzyme N6-(lipoyl)lysine. Enzyme N6-(dihydrolipoyl)lysine + NAD+ <=> Enzyme N6-(lipoyl)lysine + NADH + H+ (R07618, EC 1.8.1.4). Catalysed by dihydrolipoyl dehydrogenase: lpd (RHAL1_00181), lpdA (RHAL1_02012).
7. Succinyl-CoA <=> Succinate. ATP + Succinate + CoA <=> ADP + Orthophosphate + Succinyl-CoA (R00405, EC 6.2.1.5). Catalysed by succinyl-CoA synthetase alpha subunit: sucD_1 (RHAL1_00177); succinyl-CoA synthetase beta subunit: sucC_1 (RHAL1_02359).
8. Succinate <=> Fumarate. Quinone + Succinate <=> Hydroquinone + Fumarate (R02164, EC 1.3.5.1). Catalysed by succinate dehydrogenase flavoprotein subunit: sdhA (RHAL1_00779); succinate dehydrogenase iron-sulfur subunit: sdhB (RHAL1_00782); succinate dehydrogenase cytochrome b subunit: RHAL1_00777; succinate dehydrogenase membrane anchor subunit: RHAL1_00778.
9. Fumarate <=> (S)-Malate. (S)-Malate <=> Fumarate + H2O (R01082, EC 4.2.1.2). Catalysed by fumarate hydratase, class II: fumC (RHAL1_02329).
10. (S)-Malate <=> Oxaloacetate. (S)-Malate + NAD+ <=> Oxaloacetate + NADH + H+ (R00342, EC 1.1.1.37). Catalysed by malate dehydrogenase: mdh (RHAL1_02361).

Reaction sequence 2:
1. Pyruvate + Thiamin diphosphate => 2-(alpha-Hydroxyethyl)thiamine diphosphate. Pyruvate + Thiamin diphosphate <=> 2-(alpha-Hydroxyethyl)thiamine diphosphate + CO2 (R00014, EC 1.2.4.1). Catalysed by pyruvate dehydrogenase E1 component subunit alpha: pdhA (RHAL1_01996); pyruvate dehydrogenase E1 component subunit beta: pdhB (RHAL1_01995).
2. 2-(alpha-Hydroxyethyl)thiamine diphosphate + Enzyme N6-(lipoyl)lysine <=> [Dihydrolipoyllysine-residue acetyltransferase] S-acetyldihydrolipoyllysine + Thiamin diphosphate (R03270, EC 1.2.4.1). Catalysed by pyruvate dehydrogenase E1 component subunit alpha: pdhA; pyruvate dehydrogenase E1 component subunit beta: pdhB.
3. [Dihydrolipoyllysine-residue acetyltransferase] S-acetyldihydrolipoyllysine <=> Acetyl-CoA + Enzyme N6-(dihydrolipoyl)lysine. Acetyl-CoA + Enzyme N6-(dihydrolipoyl)lysine <=> CoA + [Dihydrolipoyllysine-residue acetyltransferase] S-acetyldihydrolipoyllysine (R02569, EC 2.3.1.12). Catalysed by pyruvate dehydrogenase E2 component (dihydrolipoyllysine-residue acetyltransferase): pdhC (RHAL1_01994).
Alternative to steps 1-3: Pyruvate => Acetyl-CoA. Pyruvate + CoA + NAD+ <=> Acetyl-CoA + CO2 + NADH + H+ (R00209, EC 1.2.1.104). Catalysed by pyruvate dehydrogenase E1 component subunit alpha: pdhA; pyruvate dehydrogenase E1 component subunit beta: pdhB; dihydrolipoyl dehydrogenase: lpd, lpdA; pyruvate dehydrogenase E2 component (dihydrolipoyllysine-residue acetyltransferase): pdhC.
4. Enzyme N6-(dihydrolipoyl)lysine <=> Enzyme N6-(lipoyl)lysine. Reaction R07618 (lpd, lpdA), as in step 6 of reaction sequence 1.

Further reactions:
Oxaloacetate => Phosphoenolpyruvate. ATP + Oxaloacetate <=> ADP + Phosphoenolpyruvate + CO2 (R00341, EC 4.1.1.49). Catalysed by phosphoenolpyruvate carboxykinase (ATP): pckA (RHAL1_04014).
Pyruvate => Oxaloacetate. ATP + Pyruvate + HCO3- <=> ADP + Orthophosphate + Oxaloacetate (R00344, EC 6.4.1.1). Catalysed by pyruvate carboxylase: pyc (RHAL1_03047).

This pathway is Citrate cycle (TCA cycle) - Beijerinckiaceae bacterium RH AL1.
KEGG pathway bbar00020
Class: Metabolism > Carbohydrate metabolism

The citrate cycle (TCA cycle, Krebs cycle) is an important aerobic pathway for the final steps of the oxidation of carbohydrates and fatty acids. The cycle starts with acetyl-CoA, the activated form of acetate, derived from glycolysis and pyruvate oxidation for carbohydrates and from beta oxidation of fatty acids. The two-carbon acetyl group in acetyl-CoA is transferred to the four-carbon compound of oxaloacetate to form the six-carbon compound of citrate. In a series of reactions two carbons in citrate are oxidized to CO2 and the reaction pathway supplies NADH for use in the oxidative phosphorylation and other metabolic processes. The pathway also supplies important precursor metabolites including 2-oxoglutarate. At the end of the cycle the remaining four-carbon part is transformed back to oxaloacetate. According to the genome sequence data, many organisms seem to lack genes for the full cycle, but contain genes for specific segments.

Modules complete in this genome:
Citrate cycle, first carbon oxidation, oxaloacetate => 2-oxoglutarate (M00010)
Citrate cycle, second carbon oxidation, 2-oxoglutarate => oxaloacetate (M00011)
Gluconeogenesis, oxaloacetate => fructose-6P (M00003)
Citrate cycle (TCA cycle, Krebs cycle) (M00009)
Pyruvate oxidation, pyruvate => acetyl-CoA (M00307)
